Organism: Heliomicrobium modesticaldum Ice1 ATCC 51547, genome GCF_000019165.1 (Clostridia); 6 of 8 orthologous groups of one pathway present.

- PdxB, 4-phosphoerythronate dehydrogenase (COG1052; EC 1.1.1.290): HM1_RS04440 (WP_012282100.1, 318 aa), HM1_RS05455 (WP_012282307.1, 328 aa)
- dxs, Deoxyxylulose-5-phosphate synthase (COG1154; EC 2.2.1.7): HM1_RS02245 (WP_012281638.1, 647 aa)
- pdxA, 4-hydroxy-L-threonine phosphate dehydrogenase PdxA (COG1995; EC 1.1.1.262): HM1_RS12150 (WP_012283686.1, 333 aa)
- pdxK, Pyridoxal/pyridoxine/pyridoxamine kinase (COG2240; EC 2.7.1.35): HM1_RS09695 (WP_012283201.1, 311 aa)
- SNZ1, Pyridoxal 5'-phosphate synthase subunit PdxS (COG0214; EC 4.3.3.6): HM1_RS05085 (WP_012282229.1, 295 aa)
- SNZ2, Pyridoxal 5'-phosphate synthase subunit PdxT (glutamine amidotransferase) (COG0311; EC 4.3.3.6): HM1_RS05090 (WP_236995043.1, 254 aa)
Not found in this genome: pdxJ (COG0854), pdxH (COG0259)

Pathway or system: Pyridoxal phosphate biosynthesis.
